Organism: Chenopodium quinoa
Source: MapMan bin assignment (PLAZA 5.0)

Genes assigned to this bin (1):
- LOC110731267 (mitochondrial pyruvate carrier 4)

MapMan bin: Lipid metabolism > fatty acid biosynthesis > citrate shuttle > MPC pyruvate carrier complex > component MPC2
Identifier: 5.1.1.5.2
Parent bin: Lipid metabolism > fatty acid biosynthesis > citrate shuttle > MPC pyruvate carrier complex
